Organism: Trichinella britovi. Proteins placed by automatic annotation (unreviewed entries).

Member: alpha-1,3-mannosyl-glycoprotein 2-beta-N-acetylglucosaminyltransferase (EC 2.4.1.101). Genes: Mgat1 (T03_9195, A0A0V1CDB7), Mgat1 (T03_7698, A0A0V1CDC9)
  N(4)-(alpha-D-Man-(1->3)-[alpha-D-Man-(1->3)-[alpha-D-Man-(1->6)]-alpha-D-Man-(1->6)]-beta-D-Man-(1->4)-beta-D-GlcNAc-(1->4)-beta-D-GlcNAc)-L-asparaginyl-[protein] (N-glucan mannose isomer 5A1,2) + UDP-N-acetyl-alpha-D-glucosamine = N(4)-{beta-D-GlcNAc-(1->2)-alpha-D-Man-(1->3)-[alpha-D-Man-(1->3)-[alpha-D-Man-(1->6)]-alpha-D-Man-(1->6)]-beta-D-Man-(1->4)-beta-D-GlcNAc-(1->4)-beta-D-GlcNAc}-L-asparaginyl-[protein] + UDP + H(+) [RHEA:11456]
Member: alpha-1,6-mannosyl-glycoprotein 2-beta-N-acetylglucosaminyltransferase (EC 2.4.1.143). Genes: MGAT2 (T03_10341, A0A0V1D5C6)
  an N(4)-{beta-D-GlcNAc-(1->2)-alpha-D-Man-(1->3)-[alpha-D-Man-(1->6)]-beta-D-Man-(1->4)-beta-D-GlcNAc-(1->4)-beta-D-GlcNAc}-L-asparaginyl-[protein] + UDP-N-acetyl-alpha-D-glucosamine = N(4)-{beta-D-GlcNAc-(1->2)-alpha-D-Man-(1->3)-[beta-D-GlcNAc-(1->2)-alpha-D-Man-(1->6)]-beta-D-Man-(1->4)-beta-D-GlcNAc-(1->4)-beta-D-GlcNAc}-L-asparaginyl-[protein] + UDP + H(+) [RHEA:12941]
Member: UDP-N-acetylglucosamine--dolichyl-phosphate N-acetylglucosaminephosphotransferase (EC 2.7.8.15). Genes: cht-1 (T03_5896, A0A0V1CT88)
  a di-trans,poly-cis-dolichyl phosphate + UDP-N-acetyl-alpha-D-glucosamine = an N-acetyl-alpha-D-glucosaminyl-diphospho-di-trans,poly-cis-dolichol + UMP [RHEA:13289]
Member: alpha-1,6-mannosyl-glycoprotein 6-beta-N-acetylglucosaminyltransferase (EC 2.4.1.155). Genes: Mgat5 (T03_15325, A0A0V1D1E2)
  N(4)-{beta-D-GlcNAc-(1->2)-[beta-D-GlcNAc-(1->4)]-alpha-D-Man-(1->3)-[beta-D-GlcNAc-(1->2)-alpha-D-Man-(1->6)]-beta-D-Man-(1->4)-beta-D-GlcNAc-(1->4)-beta-D-GlcNAc}-L-asparaginyl-[protein] + UDP-N-acetyl-alpha-D-glucosamine = N(4)-{beta-D-GlcNAc-(1->2)-[beta-D-GlcNAc-(1->4)]-alpha-D-Man-(1->3)-[beta-D-GlcNAc-(1->2)-[beta-D-GlcNAc-(1->6)]-alpha-D-Man-(1->6)]-beta-D-Man-(1->4)-beta-D-GlcNAc-(1->4)-beta-D-GlcNAc}-L-asparaginyl-[protein] + UDP + H(+) [RHEA:16921]
Member: dolichyl-phosphate-mannose--protein mannosyltransferase (EC 2.4.1.109). Genes: Tmtc2 (T03_13535, A0A0V1D4H5), Tmtc4 (T03_4821, A0A0V1D7T1)
  a di-trans,poly-cis-dolichyl beta-D-mannosyl phosphate + L-seryl-[protein] = 3-O-(alpha-D-mannosyl)-L-seryl-[protein] + a di-trans,poly-cis-dolichyl phosphate + H(+) [RHEA:17377]
  a di-trans,poly-cis-dolichyl beta-D-mannosyl phosphate + L-threonyl-[protein] = 3-O-(alpha-D-mannosyl)-L-threonyl-[protein] + a di-trans,poly-cis-dolichyl phosphate + H(+) [RHEA:53396]
Member: dolichyl-phosphate beta-D-mannosyltransferase (EC 2.4.1.83). Genes: Dpm1 (T03_12631, A0A0V1CRG9)
  a di-trans,poly-cis-dolichyl phosphate + GDP-alpha-D-mannose = a di-trans,poly-cis-dolichyl beta-D-mannosyl phosphate + GDP [RHEA:21184]
Member: dolichyl-diphosphooligosaccharide--protein glycotransferase (EC 2.4.99.18). Genes: ago2 (T03_14213, A0A0V1CI84)
  a di-trans,poly-cis-dolichyl diphosphooligosaccharide + L-asparaginyl-[protein] = N(4)-(oligosaccharide-(1->4)-N-acetyl-beta-D-glucosaminyl-(1->4)-N-acetyl-beta-D-glucosaminyl)-L-asparaginyl-[protein] + a di-trans,poly-cis-dolichyl diphosphate + H(+) [RHEA:22980]
Member: galactosylgalactosylxylosylprotein 3-beta-glucuronosyltransferase (EC 2.4.1.135). Genes: B3gat1 (T03_9291, A0A0V1D1G4)
  3-O-(beta-D-galactosyl-(1->3)-beta-D-galactosyl-(1->4)-beta-D-xylosyl)-L-seryl-[protein] + UDP-alpha-D-glucuronate = 3-O-(beta-D-GlcA-(1->3)-beta-D-Gal-(1->3)-beta-D-Gal-(1->4)-beta-D-Xyl)-L-seryl-[protein] + UDP + H(+) [RHEA:24168]
Member: GDP-Man:Man1GlcNAc2-PP-dolichol alpha-1,3-mannosyltransferase (EC 2.4.1.132); GDP-Man:Man2GlcNAc2-PP-dolichol alpha-1,6-mannosyltransferase (EC 2.4.1.257). Genes: ALG2 (T03_1248, A0A0V1CPV2)
  a beta-D-Man-(1->4)-beta-D-GlcNAc-(1->4)-alpha-D-GlcNAc-diphospho-di-trans,poly-cis-dolichol + GDP-alpha-D-mannose = an alpha-D-Man-(1->3)-beta-D-Man-(1->4)-beta-D-GlcNAc-(1->4)-alpha-D-GlcNAc-diphospho-di-trans,poly-cis-dolichol + GDP + H(+) [RHEA:29515]
  an alpha-D-Man-(1->3)-beta-D-Man-(1->4)-beta-D-GlcNAc-(1->4)-alpha-D-GlcNAc-diphospho-di-trans,poly-cis-dolichol + GDP-alpha-D-mannose = an alpha-D-Man-(1->3)-[alpha-D-Man-(1->6)]-beta-D-Man-(1->4)-beta-D-GlcNAc-(1->4)-alpha-D-GlcNAc-diphospho-di-trans,poly-cis-dolichol + GDP + H(+) [RHEA:29519]
Member: GDP-Man:Man2GlcNAc2-PP-dolichol alpha-1,6-mannosyltransferase (EC 2.4.1.257); GDP-Man:Man1GlcNAc2-PP-dolichol alpha-1,3-mannosyltransferase (EC 2.4.1.132). Genes: ALG2 (T03_10143, A0A0V1CEL9), ALG2 (T03_1248, A0A0V1CNM0), ALG2 (T03_4643, A0A0V1CQW6)
  an alpha-D-Man-(1->3)-beta-D-Man-(1->4)-beta-D-GlcNAc-(1->4)-alpha-D-GlcNAc-diphospho-di-trans,poly-cis-dolichol + GDP-alpha-D-mannose = an alpha-D-Man-(1->3)-[alpha-D-Man-(1->6)]-beta-D-Man-(1->4)-beta-D-GlcNAc-(1->4)-alpha-D-GlcNAc-diphospho-di-trans,poly-cis-dolichol + GDP + H(+) [RHEA:29519]
  a beta-D-Man-(1->4)-beta-D-GlcNAc-(1->4)-alpha-D-GlcNAc-diphospho-di-trans,poly-cis-dolichol + GDP-alpha-D-mannose = an alpha-D-Man-(1->3)-beta-D-Man-(1->4)-beta-D-GlcNAc-(1->4)-alpha-D-GlcNAc-diphospho-di-trans,poly-cis-dolichol + GDP + H(+) [RHEA:29515]
Member: GDP-Man:Man3GlcNAc2-PP-dolichol alpha-1,2-mannosyltransferase (EC 2.4.1.131). Genes: alg11 (T03_11976, A0A0V1CLD8)
  an alpha-D-Man-(1->3)-[alpha-D-Man-(1->6)]-beta-D-Man-(1->4)-beta-D-GlcNAc-(1->4)-alpha-D-GlcNAc-diphospho-di-trans,poly-cis-dolichol + 2 GDP-alpha-D-mannose = an alpha-D-Man-(1->2)-alpha-D-Man-(1->2)-alpha-D-Man-(1->3)-[alpha-D-Man-(1->6)]-beta-D-Man-(1->4)-beta-D-GlcNAc-(1->4)-alpha-D-GlcNAc-diphospho-di-trans,poly-cis-dolichol + 2 GDP + 2 H(+) [RHEA:29523]
Member: ditrans,polycis-polyprenyl diphosphate synthase [(2E,6E)-farnesyl diphosphate specific] (EC 2.5.1.87). Genes: nus1 (T03_5370, A0A0V1CZ95)
  n isopentenyl diphosphate + (2E,6E)-farnesyl diphosphate = a di-trans,poly-cis-polyprenyl diphosphate + n diphosphate [RHEA:53008]
Member: dolichyl-phosphate-mannose--protein mannosyltransferase (EC 2.4.1.109). Genes: Tmtc2 (T03_13535, A0A0V1D444)
  a di-trans,poly-cis-dolichyl beta-D-mannosyl phosphate + L-threonyl-[protein] = 3-O-(alpha-D-mannosyl)-L-threonyl-[protein] + a di-trans,poly-cis-dolichyl phosphate + H(+) [RHEA:53396]
  a di-trans,poly-cis-dolichyl beta-D-mannosyl phosphate + L-seryl-[protein] = 3-O-(alpha-D-mannosyl)-L-seryl-[protein] + a di-trans,poly-cis-dolichyl phosphate + H(+) [RHEA:17377]
Member. Genes: Uggt1 (T03_3422, A0A0V1CBS2)
  N(4)-(alpha-D-Man-(1->2)-alpha-D-Man-(1->2)-alpha-D-Man-(1->3)-[alpha-D-Man-(1->2)-alpha-D-Man-(1->3)-[alpha-D-Man-(1->2)-alpha-D-Man-(1->6)]-alpha-D-Man-(1->6)]-beta-D-Man-(1->4)-beta-D-GlcNAc-(1->4)-beta-D-GlcNAc)-L-asparaginyl-[protein] (N-glucan mannose isomer 9A1,2,3B1,2,3) + UDP-alpha-D-glucose = N(4)-(alpha-D-Glc-(1->3)-alpha-D-Man-(1->2)-alpha-D-Man-(1->2)-alpha-D-Man-(1->3)-[alpha-D-Man-(1->2)-alpha-D-Man-(1->3)-[alpha-D-Man-(1->2)-alpha-D-Man-(1->6)]-alpha-D-Man-(1->6)]-beta-D-Man-(1->4)-beta-D-GlcNAc-(1->4)-beta-D-GlcNAc)-L-asparaginyl-[protein] + UDP + H(+) [RHEA:61304]
Member: peptide-O-fucosyltransferase (EC 2.4.1.221). Genes: O-fut1 (T03_9888, A0A0V1DHN9)
  L-seryl-[protein] + GDP-beta-L-fucose = 3-O-(alpha-L-fucosyl)-L-seryl-[protein] + GDP + H(+) [RHEA:63644]
  L-threonyl-[protein] + GDP-beta-L-fucose = 3-O-(alpha-L-fucosyl)-L-threonyl-[protein] + GDP + H(+) [RHEA:70491]
Member: polyprenal reductase (EC 1.3.1.94). Genes: T03_15624 (A0A0V1CQ40)
  a di-trans,poly-cis-dolichal + NADP(+) = a di-trans,poly-cis-polyprenal + NADPH + H(+) [RHEA:80727]
Other members. Genes: bre-4 (T03_16811, A0A0V1C902), FUT5 (T03_17026, A0A0V1C9E5), DDOST (T03_17408, A0A0V1CBU0), Alg9 (T03_10707, A0A0V1CC76), FUT5 (T03_14088, A0A0V1CEK9), FucTC (T03_18147, A0A0V1CHQ7), RPN1 (T03_13337, A0A0V1CK17), gly-6 (T03_8462, A0A0V1CPE0), Ogt (T03_16397, A0A0V1CPF7), Alg6 (T03_1615, A0A0V1CQ38), gly-10 (T03_14093, A0A0V1CYJ7), T03_13603 (A0A0V1D237), C38H2.2 (T03_9398, A0A0V1D3P8), sgsm3 (T03_17067, A0A0V1D5K3), gly-5 (T03_9895, A0A0V1D5R8), gly-10 (T03_3996, A0A0V1D8I2), Tf2-6 (T03_16291, A0A0V1DAF2), FucTC (T03_3880, A0A0V1DBK1), FucTA (T03_10960, A0A0V1DCB0), ALG8 (T03_5804, A0A0V1DCT1), GALNT11 (T03_13419, A0A0V1DGZ7), gly-3 (T03_6384, A0A0V1DIH2), FucTA (T03_1246, A0A0V1DJH3)

Pathway: protein glycosylation (protein modification) in Trichinella britovi.
